Organism: Homo sapiens

Predicted complexes listed under this subunit:
1. [this subunit], PLEKHA3 [hu.MAP2]
2. [this subunit], PLEKHA3, NR2E3 [hu.MAP2]

Subunit: HAL